Acetyl-CoA biosynthesis in Prauserella isguenensis

Class: Metabolic intermediate biosynthesis. Proteins placed by automatic annotation (unreviewed entries).

Sub-pathway: acetyl-CoA from acetate
Step 1 of 2: acetate kinase (EC 2.7.2.1). Genes: ackA (FHS23_003568, A0A839S598)
  acetate + ATP = acetyl phosphate + ADP [RHEA:11352]
